Organism: Synechocystis sp. PCC 6803

Inferred computationally, by protein orthology, from the curated rice pathway; names of forms and residue numbers follow that pathway's proteins.

Steps:

Step 1. prephenate dehydratase
prephenate -> phenylpyruvate + H2O + CO2
Location: cytosol
Enzyme or catalyst: pheA, prephenate dehydratase activity (EC 4.2.1.51)
Where:
  prephenate = prephenic acid
  phenylpyruvate = keto-phenylpyruvic acid

Genes (1): pheA

Name of the pathway: Phenylalanine biosynthesis I
Plant Reactome R-SPC-1119389; GO: obsolete L-phenylalanine biosynthetic process from chorismate via phenylpyruvate (GO:0033585)

Parent pathway: Amino acid biosynthesis